# Protein biosynthesis > aminoacyl-tRNA synthetase activities > cysteine-tRNA ligase

Organism: Galdieria sulphuraria
Source: MapMan bin assignment (Mercator4 X4, Ensembl Plants 39)

Genes assigned to this bin (4):
- Gasu_03080 (cysteinyl-tRNA synthetase)
- Gasu_11490 (cysteinyl-tRNA synthetase)
- Gasu_12610 (cysteinyl-tRNA synthetase)
- Gasu_64260 (cysteinyl-tRNA synthetase)

Identifier: 17.2.5
Parent bin: Protein biosynthesis > aminoacyl-tRNA synthetase activities
